Galactose metabolism in unclassified Clostridiales 5 (metagenomic species pangenome msp_0536)
Subsystem of Gut microbiome atlas model msp_0536, a genome-scale metabolic model of unclassified Clostridiales 5 (metagenomic species pangenome msp_0536). It holds 4 reactions.
The model file names no subsystems; reactions are grouped by the subsystem or pathway that their identifiers have in BiGG, VMH, KEGG or MetaCyc, so a group may be only a fragment of its pathway.

1. alpha-D-Glucoside glucohydrolase, EC 3.2.1.20, 3.2.1.26, 3.2.1.48
   H2O + Sucrose -> D-Glucose + D-Fructose  (cytosol)

2. ATP:D-galactose 1-phosphotransferase, EC 2.7.1.6
   ATP + Galactose -> ADP + D-Galactose 1-phosphate  (cytosol)

3. ATP:D-tagatose-6-phosphate 1-phosphotransferase, EC 2.7.1.11, 2.7.1.144, 2.7.1.145, 2.7.1.56
   ATP + D-Tagatose 6-phosphate -> ADP + D-Tagatose 1,6-biphosphate  (cytosol)

4. Protein-N(pai)-phosphohistidine:sugar N(pai)-phosphotransferase, EC 2.7.1.69
   H+ + Dulcose + Protein N-pros-phosphohistidine -> Galactitol 1-phosphate + Protein histidine  (cytosol)